Organism: Manihot esculenta
Source: MapMan bin assignment (MapMan store resource 540)

Genes assigned to this bin (3):
- LOC110600834 (peptide methionine sulfoxide reductase B5)
- LOC110610736 (peptide methionine sulfoxide reductase B1, chloroplastic)
- LOC110618468 (peptide methionine sulfoxide reductase B5)

MapMan bin: Redox homeostasis > thiol-based redox regulation > methionine sulfoxide reductase activities > methionine R-enantiomer sulfoxide reductase (MsrB)
Identifier: 10.4.4.2
Parent bin: Redox homeostasis > thiol-based redox regulation > methionine sulfoxide reductase activities
